EMBL GEMs Pseudooceanicola marinus CECT 7751: Cell Envelope Biosynthesis
Organism: Pseudooceanicola marinus CECT 7751
118 reactions and 49 genes.
The model file names no subsystems; reactions are grouped by the subsystem or pathway that their identifiers have in BiGG, VMH, KEGG or MetaCyc, so a group may be only a fragment of its pathway.

1. 3-oxoacyl-[acyl-carrier-protein] reductase (n-C4:0) (3OAR40), EC 1.1.1.100
   Acetoacetyl-ACP + H+ + NADPH ⇌ (3R)-3-Hydroxyacyl-[acyl-carrier protein] + NADP+  (cytosol)
   Genes: WP_085886396.1 or WP_085886825.1 or WP_085886992.1 or WP_085887179.1 or WP_085888697.1 or WP_085889068.1

2. 3-hydroxyacyl-[acyl-carrier-protein] dehydratase (n-C4:0) (3HAD40), EC 4.2.1.58
   (3R)-3-Hydroxyacyl-[acyl-carrier protein] → But-2-enoyl-[acyl-carrier protein] + H2O  (cytosol)
   Genes: WP_085888002.1 or WP_085889367.1

3. Enoyl-[acyl-carrier-protein] reductase (NADH) (n-C4:0) (EAR40x), EC 2.3.1.-
   But-2-enoyl-[acyl-carrier protein] + H+ + NADH → Butyryl-ACP (n-C4:0ACP) + NAD+  (cytosol)
   Genes: WP_085888428.1 or WP_085889369.1

4. 3-oxoacyl-[acyl-carrier-protein] synthase (n-C6:0) (3OAS60), EC 2.3.1.86
   Butyryl-ACP (n-C4:0ACP) + H+ + Malonyl-[acyl-carrier protein] → 3-Oxohexanoyl-[acyl-carrier protein] + Acyl carrier protein + CO2  (cytosol)
   Genes: WP_085886838.1 or WP_085886989.1 or WP_085888103.1 or WP_085889368.1

5. 3-oxoacyl-[acyl-carrier-protein] reductase (n-C6:0) (3OAR60), EC 2.3.1.86
   3-Oxohexanoyl-[acyl-carrier protein] + H+ + NADPH ⇌ (R)-3-Hydroxyhexanoyl-[acyl-carrier protein] + NADP+  (cytosol)
   Genes: WP_085886396.1 or WP_085886825.1 or WP_085886992.1 or WP_085887179.1 or WP_085888697.1 or WP_085889068.1

6. 3-hydroxyacyl-[acyl-carrier-protein] dehydratase (n-C6:0) (3HAD60), EC 4.2.1.59
   (R)-3-Hydroxyhexanoyl-[acyl-carrier protein] → H2O + Trans-Hex-2-enoyl-[acyl-carrier protein]  (cytosol)
   Genes: WP_085888002.1 or WP_085889367.1

7. Enoyl-[acyl-carrier-protein] reductase (NADH) (n-C6:0) (EAR60x), EC 2.3.1.-
   H+ + NADH + Trans-Hex-2-enoyl-[acyl-carrier protein] → Hexanoyl-ACP (n-C6:0ACP) + NAD+  (cytosol)
   Genes: WP_085888428.1 or WP_085889369.1

8. 3-oxoacyl-[acyl-carrier-protein] synthase (n-C8:0) (3OAS80), EC 2.3.1.86
   H+ + Hexanoyl-ACP (n-C6:0ACP) + Malonyl-[acyl-carrier protein] → 3-Oxooctanoyl-[acyl-carrier protein] + Acyl carrier protein + CO2  (cytosol)
   Genes: WP_085886838.1 or WP_085886989.1 or WP_085888103.1 or WP_085889368.1

9. 3-oxoacyl-[acyl-carrier-protein] reductase (n-C8:0) (3OAR80), EC 2.3.1.86
   3-Oxooctanoyl-[acyl-carrier protein] + H+ + NADPH ⇌ (R)-3-Hydroxyoctanoyl-[acyl-carrier protein] + NADP+  (cytosol)
   Genes: WP_085886396.1 or WP_085886825.1 or WP_085886992.1 or WP_085887179.1 or WP_085888697.1 or WP_085889068.1

10. 3-hydroxyacyl-[acyl-carrier-protein] dehydratase (n-C8:0) (3HAD80), EC 4.2.1.59
   (R)-3-Hydroxyoctanoyl-[acyl-carrier protein] → H2O + Trans-Oct-2-enoyl-[acyl-carrier protein]  (cytosol)
   Genes: WP_085888002.1 or WP_085889367.1

11. Enoyl-[acyl-carrier-protein] reductase (NADH) (n-C8:0) (EAR80x), EC 2.3.1.-
   H+ + NADH + Trans-Oct-2-enoyl-[acyl-carrier protein] → NAD+ + Octanoyl-ACP (n-C8:0ACP)  (cytosol)
   Genes: WP_085888428.1 or WP_085889369.1

12. 3-oxoacyl-[acyl-carrier-protein] synthase (n-C10:0) (3OAS100), EC 2.3.1.86
   H+ + Malonyl-[acyl-carrier protein] + Octanoyl-ACP (n-C8:0ACP) → 3-Oxodecanoyl-[acyl-carrier protein] + Acyl carrier protein + CO2  (cytosol)
   Genes: WP_085886838.1 or WP_085886989.1 or WP_085888103.1 or WP_085889368.1

13. 3-oxoacyl-[acyl-carrier-protein] reductase (n-C10:0) (3OAR100), EC 2.3.1.86
   3-Oxodecanoyl-[acyl-carrier protein] + H+ + NADPH ⇌ (R)-3-Hydroxydecanoyl-[acyl-carrier protein] + NADP+  (cytosol)
   Genes: WP_085886396.1 or WP_085886825.1 or WP_085886992.1 or WP_085887179.1 or WP_085888697.1 or WP_085889068.1

14. 3-hydroxyacyl-[acyl-carrier-protein] dehydratase (n-C10:0) (3HAD100), EC 4.2.1.59
   (R)-3-Hydroxydecanoyl-[acyl-carrier protein] → H2O + Trans-Dec-2-enoyl-[acyl-carrier protein]  (cytosol)
   Genes: WP_085888002.1 or WP_085889367.1

15. Enoyl-[acyl-carrier-protein] reductase (NADH) (n-C10:0) (EAR100x), EC 2.3.1.-
   H+ + NADH + Trans-Dec-2-enoyl-[acyl-carrier protein] → Decanoyl-ACP (n-C10:0ACP) + NAD+  (cytosol)
   Genes: WP_085888428.1 or WP_085889369.1

16. 3-oxoacyl-[acyl-carrier-protein] synthase (n-C12:0) (3OAS120), EC 2.3.1.86
   Decanoyl-ACP (n-C10:0ACP) + H+ + Malonyl-[acyl-carrier protein] → 3-Oxododecanoyl-[acyl-carrier protein] + Acyl carrier protein + CO2  (cytosol)
   Genes: WP_085886838.1 or WP_085886989.1 or WP_085888103.1 or WP_085889368.1

17. 3-oxoacyl-[acyl-carrier-protein] reductase (n-C12:0) (3OAR120), EC 2.3.1.86
   3-Oxododecanoyl-[acyl-carrier protein] + H+ + NADPH ⇌ (R)-3-Hydroxydodecanoyl-[acyl-carrier protein] + NADP+  (cytosol)
   Genes: WP_085886396.1 or WP_085886825.1 or WP_085886992.1 or WP_085887179.1 or WP_085888697.1 or WP_085889068.1

18. 3-hydroxyacyl-[acyl-carrier-protein] dehydratase (n-C12:0) (3HAD120), EC 4.2.1.59
   (R)-3-Hydroxydodecanoyl-[acyl-carrier protein] → H2O + Trans-Dodec-2-enoyl-[acyl-carrier protein]  (cytosol)
   Genes: WP_085888002.1 or WP_085889367.1

19. Enoyl-[acyl-carrier-protein] reductase (NADH) (n-C12:0) (EAR120x), EC 2.3.1.-
   H+ + NADH + Trans-Dodec-2-enoyl-[acyl-carrier protein] → Dodecanoyl-ACP (n-C12:0ACP) + NAD+  (cytosol)
   Genes: WP_085888428.1 or WP_085889369.1

20. 3-oxoacyl-[acyl-carrier-protein] synthase (n-C14:0) (3OAS140), EC 2.3.1.86
   Dodecanoyl-ACP (n-C12:0ACP) + H+ + Malonyl-[acyl-carrier protein] → 3-Oxotetradecanoyl-[acyl-carrier protein] + Acyl carrier protein + CO2  (cytosol)
   Genes: WP_085886838.1 or WP_085886989.1 or WP_085888103.1 or WP_085889368.1

21. 3-oxoacyl-[acyl-carrier-protein] reductase (n-C14:0) (3OAR140), EC 2.3.1.86
   3-Oxotetradecanoyl-[acyl-carrier protein] + H+ + NADPH ⇌ (R)-3-Hydroxytetradecanoyl-[acyl-carrier protein] + NADP+  (cytosol)
   Genes: WP_085886396.1 or WP_085886825.1 or WP_085886992.1 or WP_085887179.1 or WP_085888697.1 or WP_085889068.1

22. 3-hydroxyacyl-[acyl-carrier-protein] dehydratase (n-C14:0) (3HAD140), EC 4.2.1.59
   (R)-3-Hydroxytetradecanoyl-[acyl-carrier protein] → H2O + Trans-Tetradec-2-enoyl-[acyl-carrier protein]  (cytosol)
   Genes: WP_085888002.1 or WP_085889367.1

23. Enoyl-[acyl-carrier-protein] reductase (NADH) (n-C14:0) (EAR140x), EC 2.3.1.-
   H+ + NADH + Trans-Tetradec-2-enoyl-[acyl-carrier protein] → Myristoyl-ACP (n-C14:0ACP) + NAD+  (cytosol)
   Genes: WP_085888428.1 or WP_085889369.1

24. 3-oxoacyl-[acyl-carrier-protein] synthase (n-C16:0) (3OAS160), EC 2.3.1.86
   H+ + Malonyl-[acyl-carrier protein] + Myristoyl-ACP (n-C14:0ACP) → 3-Oxohexadecanoyl-[acyl-carrier protein] + Acyl carrier protein + CO2  (cytosol)
   Genes: WP_085886838.1 or WP_085886989.1 or WP_085888103.1 or WP_085889368.1

25. 3-oxoacyl-[acyl-carrier-protein] reductase (n-C16:0) (3OAR160), EC 2.3.1.86
   3-Oxohexadecanoyl-[acyl-carrier protein] + H+ + NADPH ⇌ R-3-hydroxypalmitoyl-[acyl-carrier protein] + NADP+  (cytosol)
   Genes: WP_085886396.1 or WP_085886825.1 or WP_085886992.1 or WP_085887179.1 or WP_085888697.1 or WP_085889068.1

26. 3-hydroxyacyl-[acyl-carrier-protein] dehydratase (n-C16:0) (3HAD160), EC 4.2.1.59
   R-3-hydroxypalmitoyl-[acyl-carrier protein] → H2O + Trans-Hexadec-2-enoyl-[acyl-carrier protein]  (cytosol)
   Genes: WP_085888002.1 or WP_085889367.1

27. Enoyl-[acyl-carrier-protein] reductase (NADH) (n-C16:0) (EAR160x), EC 1.3.1.9
   H+ + NADH + Trans-Hexadec-2-enoyl-[acyl-carrier protein] → NAD+ + Palmitoyl-ACP (n-C16:0ACP)  (cytosol)
   Genes: WP_085888428.1 or WP_085889369.1

28. 3-oxoacyl-[acyl-carrier-protein] synthase (n-C18:0) (3OAS180), EC 2.3.1.41
   H+ + Malonyl-[acyl-carrier protein] + Palmitoyl-ACP (n-C16:0ACP) → 3-Oxooctadecanoyl-[acyl-carrier protein] + Acyl carrier protein + CO2  (cytosol)
   Genes: WP_085886838.1 or WP_085886989.1 or WP_085888103.1 or WP_085889368.1

29. 3-oxoacyl-[acyl-carrier-protein] reductase (n-C18:0) (3OAR180), EC 1.1.1.100
   3-Oxooctadecanoyl-[acyl-carrier protein] + H+ + NADPH ⇌ (R)-3-Hydroxyoctadecanoyl-[acyl-carrier protein] + NADP+  (cytosol)
   Genes: WP_085886396.1 or WP_085886825.1 or WP_085886992.1 or WP_085887179.1 or WP_085888697.1 or WP_085889068.1

30. 3-hydroxyacyl-[acyl-carrier-protein] dehydratase (n-C18:0) (3HAD180), EC 4.2.1.61
   (R)-3-Hydroxyoctadecanoyl-[acyl-carrier protein] → H2O + Trans-octadec-2-enoyl-[acyl-carrier protein]  (cytosol)
   Genes: WP_085888002.1 or WP_085889367.1

31. Enoyl-[acyl-carrier-protein] reductase (NADH) (n-C18:0) (EAR180x), EC 1.3.1.9
   H+ + NADH + Trans-octadec-2-enoyl-[acyl-carrier protein] → NAD+ + Octadecanoyl-ACP (n-C18:0ACP)  (cytosol)
   Genes: WP_085888428.1 or WP_085889369.1

32. Enoyl-[acyl-carrier-protein] reductase (NADPH) (n-C18:0) (EAR180y), EC 1.3.1.10
   H+ + NADPH + Trans-octadec-2-enoyl-[acyl-carrier protein] → NADP+ + Octadecanoyl-ACP (n-C18:0ACP)  (cytosol)
   Genes: WP_085889369.1

33. Acyl-[acyl-carrier-protein] synthetase  (n-C14:1) (AACPS2), EC 6.2.1.20
   Acyl carrier protein + ATP + Tetradecenoate (n-C14:1) → AMP + Diphosphate + Cis-tetradec-7-enoyl-[acyl-carrier protein] (n-C14:1)  (cytosol)

34. 3-oxoacyl-[acyl-carrier-protein] synthase (n-C16:1) (3OAS161), EC 2.3.1.41
   H+ + Malonyl-[acyl-carrier protein] + Cis-tetradec-7-enoyl-[acyl-carrier protein] (n-C14:1) → 3-oxo-cis-palm-9-eoyl-[acyl-carrier protein] + Acyl carrier protein + CO2  (cytosol)
   Genes: WP_085886838.1 or WP_085886989.1 or WP_085888103.1 or WP_085889368.1

35. 3-oxoacyl-[acyl-carrier-protein] reductase (n-C16:1) (3OAR161), EC 1.1.1.100
   3-oxo-cis-palm-9-eoyl-[acyl-carrier protein] + H+ + NADPH → (R)-3-hydroxy-cis-palm-9-eoyl-[acyl-carrier protein] + NADP+  (cytosol)
   Genes: WP_085886396.1 or WP_085886825.1 or WP_085886992.1 or WP_085887179.1 or WP_085888697.1 or WP_085889068.1

36. 3-hydroxyacyl-[acyl-carrier-protein] dehydratase (n-C16:1) (3HAD161), EC 4.2.1.61
   (R)-3-hydroxy-cis-palm-9-eoyl-[acyl-carrier protein] → H2O + Trans-3-cis-9-palmitoleoyl-[acyl-carrier protein]  (cytosol)
   Genes: WP_085888002.1 or WP_085889367.1

37. Enoyl-[acyl-carrier-protein] reductase (NADH) (n-C16:1) (EAR161x), EC 1.3.1.9
   H+ + NADH + Trans-3-cis-9-palmitoleoyl-[acyl-carrier protein] → Cis-hexadec-9-enoyl-[acyl-carrier protein] (n-C16:1) + NAD+  (cytosol)
   Genes: WP_085888428.1 or WP_085889369.1

38. 3-oxoacyl-[acyl-carrier-protein] synthase (n-C18:1) (3OAS181), EC 2.3.1.179
   H+ + Cis-hexadec-9-enoyl-[acyl-carrier protein] (n-C16:1) + Malonyl-[acyl-carrier protein] → 3-oxo-cis-vacc-11-enoyl-[acyl-carrier protein] + Acyl carrier protein + CO2  (cytosol)
   Genes: WP_085886838.1 or WP_085886989.1 or WP_085888103.1 or WP_085889368.1

39. 3-oxoacyl-[acyl-carrier-protein] reductase (n-C18:1) (3OAR181), EC 1.1.1.100
   3-oxo-cis-vacc-11-enoyl-[acyl-carrier protein] + H+ + NADPH → (R)-3-hydroxy-cis-vacc-11-enoyl-[acyl-carrier protein] + NADP+  (cytosol)
   Genes: WP_085886396.1 or WP_085886825.1 or WP_085886992.1 or WP_085887179.1 or WP_085888697.1 or WP_085889068.1

40. 3-hydroxyacyl-[acyl-carrier-protein] dehydratase (n-C18:1) (3HAD181), EC 4.2.1.61
   (R)-3-hydroxy-cis-vacc-11-enoyl-[acyl-carrier protein] → H2O + Trans-3-cis-11-vacceoyl-[acyl-carrier protein]  (cytosol)
   Genes: WP_085888002.1 or WP_085889367.1

41. Enoyl-[acyl-carrier-protein] reductase (NADH) (n-C18:1) (EAR181x), EC 1.3.1.9
   H+ + NADH + Trans-3-cis-11-vacceoyl-[acyl-carrier protein] → NAD+ + Cis-octadec-11-enoyl-[acyl-carrier protein] (n-C18:1)  (cytosol)
   Genes: WP_085888428.1 or WP_085889369.1

42. Enoyl-[acyl-carrier-protein] reductase (NADPH) (n-C18:1) (EAR181y), EC 1.3.1.10
   H+ + NADPH + Trans-3-cis-11-vacceoyl-[acyl-carrier protein] → NADP+ + Cis-octadec-11-enoyl-[acyl-carrier protein] (n-C18:1)  (cytosol)
   Genes: WP_085889369.1

43. Acyl-[acyl-carrier-protein] synthetase  (n-C18:0) (AACPS6), EC 6.2.1.20
   Acyl carrier protein + ATP + Octadecanoate (n-C18:0) → AMP + Octadecanoyl-ACP (n-C18:0ACP) + Diphosphate  (cytosol)

44. Acyl-[acyl-carrier-protein] synthetase  (n-C12:0) (AACPS7), EC 6.2.1.
   Acyl carrier protein + ATP + Dodecanoate (n-C12:0) → AMP + Dodecanoyl-ACP (n-C12:0ACP) + Diphosphate  (cytosol)

45. Enoyl-[acyl-carrier-protein] reductase (NADPH) (n-C16:1) (EAR161y), EC 1.3.1.10
   H+ + NADPH + Trans-3-cis-9-palmitoleoyl-[acyl-carrier protein] → Cis-hexadec-9-enoyl-[acyl-carrier protein] (n-C16:1) + NADP+  (cytosol)
   Genes: WP_085889369.1

46. Enoyl-[acyl-carrier-protein] reductase (NADPH) (n-C16:0) (EAR160y), EC 1.3.1.10
   H+ + NADPH + Trans-Hexadec-2-enoyl-[acyl-carrier protein] → NADP+ + Palmitoyl-ACP (n-C16:0ACP)  (cytosol)
   Genes: WP_085889369.1

47. Enoyl-[acyl-carrier-protein] reductase (NADPH) (n-C14:0) (EAR140y), EC 2.3.1.86
   H+ + NADPH + Trans-Tetradec-2-enoyl-[acyl-carrier protein] → Myristoyl-ACP (n-C14:0ACP) + NADP+  (cytosol)
   Genes: WP_085889369.1

48. Enoyl-[acyl-carrier-protein] reductase (NADPH) (n-C12:0) (EAR120y), EC 2.3.1.86
   H+ + NADPH + Trans-Dodec-2-enoyl-[acyl-carrier protein] → Dodecanoyl-ACP (n-C12:0ACP) + NADP+  (cytosol)
   Genes: WP_085889369.1

49. Enoyl-[acyl-carrier-protein] reductase (NADPH) (n-C10:0) (EAR100y), EC 2.3.1.86
   H+ + NADPH + Trans-Dec-2-enoyl-[acyl-carrier protein] → Decanoyl-ACP (n-C10:0ACP) + NADP+  (cytosol)
   Genes: WP_085889369.1

50. Trans-2-decenoyl-ACP isomerase (T2DECAI)
   Trans-Dec-2-enoyl-[acyl-carrier protein] ⇌ Cis-dec-3-enoyl-[acyl-carrier protein] (n-C10:1)  (cytosol)
   Genes: WP_085888002.1 or WP_085889367.1

51. 3-oxoacyl-[acyl-carrier-protein] synthase (n-C12:1) (3OAS121), EC 2.3.1.41
   Cis-dec-3-enoyl-[acyl-carrier protein] (n-C10:1) + H+ + Malonyl-[acyl-carrier protein] → 3-oxo-cis-dodec-5-enoyl-[acyl-carrier protein] + Acyl carrier protein + CO2  (cytosol)
   Genes: WP_085886838.1 or WP_085886989.1 or WP_085888103.1 or WP_085889368.1

52. 3-oxoacyl-[acyl-carrier-protein] reductase (n-C12:1) (3OAR121), EC 1.1.1.100
   3-oxo-cis-dodec-5-enoyl-[acyl-carrier protein] + H+ + NADPH → (R)-3-hydroxy-cis-dodec-5-enoyl-[acyl-carrier protein] + NADP+  (cytosol)
   Genes: WP_085886396.1 or WP_085886825.1 or WP_085886992.1 or WP_085887179.1 or WP_085888697.1 or WP_085889068.1

53. 3-hydroxyacyl-[acyl-carrier-protein] dehydratase (n-C12:1) (3HAD121), EC 4.2.1.61
   (R)-3-hydroxy-cis-dodec-5-enoyl-[acyl-carrier protein] → H2O + Trans-3-cis-5-dodecenoyl-[acyl-carrier protein]  (cytosol)
   Genes: WP_085888002.1 or WP_085889367.1

54. Enoyl-[acyl-carrier-protein] reductase (NADH) (n-C12:1) (EAR121x), EC 1.3.1.9
   H+ + NADH + Trans-3-cis-5-dodecenoyl-[acyl-carrier protein] → Cis-dodec-5-enoyl-[acyl-carrier protein] (n-C12:1) + NAD+  (cytosol)
   Genes: WP_085888428.1 or WP_085889369.1

55. 3-oxoacyl-[acyl-carrier-protein] synthase (n-C14:1) (3OAS141), EC 2.3.1.41
   Cis-dodec-5-enoyl-[acyl-carrier protein] (n-C12:1) + H+ + Malonyl-[acyl-carrier protein] → 3-oxo-cis-myristol-7-eoyl-[acyl-carrier protein] + Acyl carrier protein + CO2  (cytosol)
   Genes: WP_085886838.1 or WP_085886989.1 or WP_085888103.1 or WP_085889368.1

56. 3-oxoacyl-[acyl-carrier-protein] reductase (n-C14:1) (3OAR141), EC 1.1.1.100
   3-oxo-cis-myristol-7-eoyl-[acyl-carrier protein] + H+ + NADPH → (R)-3-hydroxy-cis-myristol-7-eoyl-[acyl-carrier protein] + NADP+  (cytosol)
   Genes: WP_085886396.1 or WP_085886825.1 or WP_085886992.1 or WP_085887179.1 or WP_085888697.1 or WP_085889068.1

57. 3-hydroxyacyl-[acyl-carrier-protein] dehydratase (n-C14:1) (3HAD141), EC 4.2.1.61
   (R)-3-hydroxy-cis-myristol-7-eoyl-[acyl-carrier protein] → H2O + Trans-3-cis-7-myristoleoyl-[acyl-carrier protein]  (cytosol)
   Genes: WP_085888002.1 or WP_085889367.1

58. Enoyl-[acyl-carrier-protein] reductase (NADH) (n-C14:1) (EAR141x), EC 1.3.1.9
   H+ + NADH + Trans-3-cis-7-myristoleoyl-[acyl-carrier protein] → NAD+ + Cis-tetradec-7-enoyl-[acyl-carrier protein] (n-C14:1)  (cytosol)
   Genes: WP_085888428.1 or WP_085889369.1

59. Enoyl-[acyl-carrier-protein] reductase (NADPH) (n-C14:1) (EAR141y), EC 1.3.1.10
   H+ + NADPH + Trans-3-cis-7-myristoleoyl-[acyl-carrier protein] → NADP+ + Cis-tetradec-7-enoyl-[acyl-carrier protein] (n-C14:1)  (cytosol)
   Genes: WP_085889369.1

60. Enoyl-[acyl-carrier-protein] reductase (NADPH) (n-C12:1) (EAR121y), EC 1.3.1.10
   H+ + NADPH + Trans-3-cis-5-dodecenoyl-[acyl-carrier protein] → Cis-dodec-5-enoyl-[acyl-carrier protein] (n-C12:1) + NADP+  (cytosol)
   Genes: WP_085889369.1

61. Enoyl-[acyl-carrier-protein] reductase (NADPH) (n-C8:0) (EAR80y), EC 2.3.1.86
   H+ + NADPH + Trans-Oct-2-enoyl-[acyl-carrier protein] → NADP+ + Octanoyl-ACP (n-C8:0ACP)  (cytosol)
   Genes: WP_085889369.1

62. Enoyl-[acyl-carrier-protein] reductase (NADPH) (n-C6:0) (EAR60y), EC 2.3.1.86
   H+ + NADPH + Trans-Hex-2-enoyl-[acyl-carrier protein] → Hexanoyl-ACP (n-C6:0ACP) + NADP+  (cytosol)
   Genes: WP_085889369.1

63. Enoyl-[acyl-carrier-protein] reductase (NADPH) (n-C4:0) (EAR40y), EC 2.3.1.86
   But-2-enoyl-[acyl-carrier protein] + H+ + NADPH → Butyryl-ACP (n-C4:0ACP) + NADP+  (cytosol)
   Genes: WP_085889369.1

64. D-alanine-D-alanine ligase (reversible) (ALAALAr), EC 6.3.2.4
   2 D-Alanine + ATP ⇌ ADP + D-Alanyl-D-alanine + H+ + Phosphate  (cytosol)
   Genes: WP_085888476.1

65. UDP-N-acetylmuramoyl-L-alanyl-D-glutamyl-meso-2,6-diaminopimeloyl-D-alanyl-D-alanine synthetase (UGMDDS), EC 6.3.2.10
   D-Alanyl-D-alanine + ATP + UDP-N-acetylmuramoyl-L-alanyl-D-gamma-glutamyl-meso-2,6-diaminopimelate → ADP + H+ + Phosphate + UDP-N-acetylmuramoyl-L-alanyl-D-glutamyl-meso-2,6-diaminopimeloyl-D-alanyl-D-alanine  (cytosol)
   Genes: WP_085887011.1 or WP_085888491.1

66. Phospho-N-acetylmuramoyl-pentapeptide-transferase (meso-2,6-diaminopimelate) (PAPPT3), EC 2.7.8.13
   Undecaprenyl phosphate + UDP-N-acetylmuramoyl-L-alanyl-D-glutamyl-meso-2,6-diaminopimeloyl-D-alanyl-D-alanine → Undecaprenyl-diphospho-N-acetylmuramoyl-L-alanyl-D-glutamyl-meso-2,6-diaminopimeloyl-D-alanyl-D-alanine + UMP  (cytosol)
   Genes: WP_085888490.1

67. UDP-N-acetylglucosamine-N-acetylmuramyl-(pentapeptide)pyrophosphoryl-undecaprenol N-acetylglucosamine transferase (UAGPT3), EC 2.4.1.227
   UDP-N-acetyl-D-glucosamine + Undecaprenyl-diphospho-N-acetylmuramoyl-L-alanyl-D-glutamyl-meso-2,6-diaminopimeloyl-D-alanyl-D-alanine → H+ + Undecaprenyl-diphospho-N-acetylmuramoyl-(N-acetylglucosamine)-L-ala-D-glu-meso-2,6-diaminopimeloyl-D-ala-D-ala + UDP  (cytosol)
   Genes: WP_085888565.1

68. Fatty-acid-CoA ligase (decanoate transport via vectoral Co-A coupling) (FACOAL100t2pp)
   ATP [cytosol] + CoA [cytosol] + Decanoate (n-C10:0) [periplasm] + H+ [periplasm] → AMP [cytosol] + Decanoyl-CoA (n-C10:0CoA) [cytosol] + H+ [cytosol] + Diphosphate [cytosol]
   Genes: WP_085887181.1 or WP_085889057.1 or WP_085889061.1

69. Fatty-acid-CoA thioesterase (decanoate) (FACOAE100), EC 3.1.2.2
   Decanoyl-CoA (n-C10:0CoA) + H2O → CoA + Decanoate (n-C10:0) + H+  (cytosol)
   Genes: WP_085887359.1

70. Fatty-acid-CoA ligase (dodecanoate transport via vectoral Co-A coupling) (FACOAL120t2pp)
   ATP [cytosol] + CoA [cytosol] + Dodecanoate (n-C12:0) [periplasm] + H+ [periplasm] → AMP [cytosol] + Dodecanoyl-CoA (n-C12:0CoA) [cytosol] + H+ [cytosol] + Diphosphate [cytosol]
   Genes: WP_085887181.1 or WP_085889057.1 or WP_085889061.1

71. Fatty-acid-CoA thioesterase (dodecanoate) (FACOAE120), EC 3.1.2.2
   Dodecanoyl-CoA (n-C12:0CoA) + H2O → CoA + Dodecanoate (n-C12:0) + H+  (cytosol)
   Genes: WP_085887359.1

72. Fatty-acid-CoA ligase (tetradecanoate transport via vectoral Co-A coupling) (FACOAL140t2pp)
   ATP [cytosol] + CoA [cytosol] + H+ [periplasm] + Tetradecanoate (n-C14:0) [periplasm] → AMP [cytosol] + H+ [cytosol] + Diphosphate [cytosol] + Tetradecanoyl-CoA (n-C14:0CoA) [cytosol]
   Genes: WP_085887181.1 or WP_085889057.1 or WP_085889061.1

73. Fatty-acid-CoA thioesterase (tetradecanoate) (FACOAE140), EC 3.1.2.2
   H2O + Tetradecanoyl-CoA (n-C14:0CoA) → CoA + H+ + Tetradecanoate (n-C14:0)  (cytosol)
   Genes: WP_085887359.1 or WP_085890230.1

74. Fatty-acid-CoA ligase (tetradecenoate transport via vectoral Co-A coupling) (FACOAL141t2pp)
   ATP [cytosol] + CoA [cytosol] + H+ [periplasm] + Tetradecenoate (n-C14:1) [periplasm] → AMP [cytosol] + H+ [cytosol] + Diphosphate [cytosol] + Tetradecenoyl-CoA (n-C14:1CoA) [cytosol]
   Genes: WP_085887181.1 or WP_085889057.1 or WP_085889061.1

75. Fatty-acid-CoA thioesterase (tetradecenoate) (FACOAE141)
   H2O + Tetradecenoyl-CoA (n-C14:1CoA) → CoA + H+ + Tetradecenoate (n-C14:1)  (cytosol)
   Genes: WP_085887359.1

76. Fatty-acid-CoA ligase (hexadecanoate transport via vectoral Co-A coupling) (FACOAL160t2pp)
   ATP [cytosol] + CoA [cytosol] + H+ [periplasm] + Hexadecanoate (n-C16:0) [periplasm] → AMP [cytosol] + H+ [cytosol] + Palmitoyl-CoA (n-C16:0CoA) [cytosol] + Diphosphate [cytosol]
   Genes: WP_085887181.1 or WP_085889057.1 or WP_085889061.1

77. Fatty-acid-CoA thioesterase (hexadecanoate) (FACOAE160), EC 3.1.2.22
   H2O + Palmitoyl-CoA (n-C16:0CoA) → CoA + H+ + Hexadecanoate (n-C16:0)  (cytosol)
   Genes: WP_085887359.1 or WP_085890230.1

78. Fatty-acid-CoA ligase (hexadecenoate transport via vectoral Co-A coupling) (FACOAL161t2pp)
   ATP [cytosol] + CoA [cytosol] + H+ [periplasm] + Hexadecenoate (n-C16:1) [periplasm] → AMP [cytosol] + H+ [cytosol] + Hexadecenoyl-CoA (n-C16:1CoA) [cytosol] + Diphosphate [cytosol]
   Genes: WP_085887181.1 or WP_085889057.1 or WP_085889061.1

79. Fatty-acid-CoA thioesterase (hexadecenoate) (FACOAE161)
   H2O + Hexadecenoyl-CoA (n-C16:1CoA) → CoA + H+ + Hexadecenoate (n-C16:1)  (cytosol)
   Genes: WP_085887359.1 or WP_085890230.1

80. Fatty-acid-CoA ligase (octadecanoate transport via vectoral Co-A coupling) (FACOAL180t2pp)
   ATP [cytosol] + CoA [cytosol] + H+ [periplasm] + Octadecanoate (n-C18:0) [periplasm] → AMP [cytosol] + H+ [cytosol] + Diphosphate [cytosol] + Stearoyl-CoA (n-C18:0CoA) [cytosol]
   Genes: WP_085887181.1 or WP_085889057.1 or WP_085889061.1

81. Fatty-acid-CoA thioesterase (octadecanoate) (FACOAE180), EC 3.1.2.2
   H2O + Stearoyl-CoA (n-C18:0CoA) → CoA + H+ + Octadecanoate (n-C18:0)  (cytosol)
   Genes: WP_085887359.1

82. Fatty-acid-CoA ligase (octadecenoate transport via vectoral Co-A coupling) (FACOAL181t2pp)
   ATP [cytosol] + CoA [cytosol] + H+ [periplasm] + Octadecenoate (n-C18:1) [periplasm] → AMP [cytosol] + H+ [cytosol] + Octadecenoyl-CoA (n-C18:1CoA) [cytosol] + Diphosphate [cytosol]
   Genes: WP_085887181.1 or WP_085889057.1 or WP_085889061.1

83. Fatty-acid-CoA thioesterase (octadecenoate) (FACOAE181)
   H2O + Octadecenoyl-CoA (n-C18:1CoA) → CoA + H+ + Octadecenoate (n-C18:1)  (cytosol)
   Genes: WP_085887359.1

84. Fatty-acid-CoA ligase (hexanoate transport via vectoral Co-A coupling) (FACOAL60t2pp)
   ATP [cytosol] + CoA [cytosol] + H+ [periplasm] + Hexanoate (n-C6:0) [periplasm] → AMP [cytosol] + H+ [cytosol] + Hexanoyl-CoA (n-C6:0CoA) [cytosol] + Diphosphate [cytosol]
   Genes: WP_085887181.1 or WP_085889057.1 or WP_085889061.1

85. Fatty-acid-CoA thioesterase (hexanoate) (FACOAE60)
   H2O + Hexanoyl-CoA (n-C6:0CoA) → CoA + H+ + Hexanoate (n-C6:0)  (cytosol)
   Genes: WP_085887359.1

86. Fatty-acid-CoA ligase (octanoate transport via vectoral Co-A coupling) (FACOAL80t2pp)
   ATP [cytosol] + CoA [cytosol] + H+ [periplasm] + Octanoate (n-C8:0) [periplasm] → AMP [cytosol] + H+ [cytosol] + Octanoyl-CoA (n-C8:0CoA) [cytosol] + Diphosphate [cytosol]
   Genes: WP_085887181.1 or WP_085889057.1 or WP_085889061.1

87. Fatty-acid-CoA thioesterase (octanoate) (FACOAE80)
   H2O + Octanoyl-CoA (n-C8:0CoA) → CoA + H+ + Octanoate (n-C8:0)  (cytosol)
   Genes: WP_085887359.1

88. Glucosamine-1-phosphate N-acetyltransferase (G1PACT), EC 2.3.1.157
   Acetyl-CoA + D-Glucosamine 1-phosphate → N-Acetyl-D-glucosamine 1-phosphate + CoA + H+  (cytosol)
   Genes: WP_085888434.1

89. UDP-N-acetylglucosamine diphosphorylase (UAGDP), EC 2.7.7.23
   N-Acetyl-D-glucosamine 1-phosphate + H+ + UTP → Diphosphate + UDP-N-acetyl-D-glucosamine  (cytosol)
   Genes: WP_085888434.1

90. UDP-N-acetylglucosamine 1-carboxyvinyltransferase (UAGCVT), EC 2.5.1.7
   Phosphoenolpyruvate + UDP-N-acetyl-D-glucosamine → Phosphate + UDP-N-acetyl-3-O-(1-carboxyvinyl)-D-glucosamine  (cytosol)
   Genes: WP_085886112.1

91. UDP-N-acetylenolpyruvoylglucosamine reductase (UAPGR), EC 1.3.1.98
   H+ + NADPH + UDP-N-acetyl-3-O-(1-carboxyvinyl)-D-glucosamine → NADP+ + UDP-N-acetylmuramate  (cytosol)
   Genes: WP_085888477.1

92. UDP-N-acetylmuramoyl-L-alanine synthetase (UAMAS), EC 6.3.2.8
   L-Alanine + ATP + UDP-N-acetylmuramate → ADP + H+ + Phosphate + UDP-N-acetylmuramoyl-L-alanine  (cytosol)
   Genes: WP_085888480.1

93. UDP-N-acetylmuramoyl-L-alanyl-D-glutamate synthetase (UAMAGS), EC 6.3.2.9
   ATP + D-Glutamate + UDP-N-acetylmuramoyl-L-alanine → ADP + H+ + Phosphate + UDP-N-acetylmuramoyl-L-alanyl-D-glutamate  (cytosol)
   Genes: WP_085888484.1

94. UDP-N-acetylmuramoyl-L-alanyl-D-glutamyl-meso-2,6-diaminopimelate synthetase (UAAGDS), EC 6.3.2.13
   Meso-2,6-Diaminoheptanedioate + ATP + UDP-N-acetylmuramoyl-L-alanyl-D-glutamate → ADP + H+ + Phosphate + UDP-N-acetylmuramoyl-L-alanyl-D-gamma-glutamyl-meso-2,6-diaminopimelate  (cytosol)
   Genes: WP_085888492.1

95. Alpha-D-glucose cytidylyltransferase (G1PCTYT), EC 2.7.7.33
   CTP + D-Glucose 1-phosphate + H+ ⇌ Diphosphate + CDP-glucose  (cytosol)

96. CDP glucose 4 6 dehydratase (CDPGLC46DH), EC 4.2.1.45
   CDP-glucose → H2O + CDP-4-dehydro-6-deoxy-D-glucose  (cytosol)

97. CDP 4 dehydro 6 deoxyglucose reductase (CDP4D6DGLCRx)
   H+ + NADH + CDP-4-dehydro-6-deoxy-D-glucose → H2O + NAD+ + CDP-4-dehydro-3-6-dideoxy-D-glucose  (cytosol)

98. CDP abequose synthase (CDPABEQS)
   H+ + NADH + CDP-4-dehydro-3-6-dideoxy-D-glucose → NAD+ + CDP-abequose  (cytosol)

99. Glucose-1-phosphate thymidylyltransferase (G1PTT), EC 2.7.7.24
   DTTP + D-Glucose 1-phosphate + H+ → DTDPglucose + Diphosphate  (cytosol)
   Genes: WP_085889477.1

100. DTDPglucose 4,6-dehydratase (TDPGDH), EC 4.2.1.46
   DTDPglucose → DTDP-4-dehydro-6-deoxy-D-glucose + H2O  (cytosol)
   Genes: WP_085887108.1 or WP_085888892.1 or WP_085889475.1 or WP_085889480.1

101. DTDP-4-dehydrorhamnose 3,5-epimerase (TDPDRE), EC 5.1.3.13
   DTDP-4-dehydro-6-deoxy-D-glucose → DTDP-4-dehydro-6-deoxy-L-mannose  (cytosol)
   Genes: WP_085889474.1

102. DTDP-4-dehydrorhamnose reductase (TDPDRR), EC 1.1.1.133
   DTDP-4-dehydro-6-deoxy-L-mannose + H+ + NADPH → DTDP-L-rhamnose + NADP+  (cytosol)
   Genes: WP_085889476.1

103. UTP-glucose-1-phosphate uridylyltransferase (irreversible) (GALUi), EC 2.7.7.9
   D-Glucose 1-phosphate + H+ + UTP → Diphosphate + UDPglucose  (cytosol)
   Genes: WP_085889596.1

104. UDPglucose 6-dehydrogenase (UDPGD), EC 1.1.1.22
   H2O + 2 NAD+ + UDPglucose → 3 H+ + 2 NADH + UDP-D-glucuronate  (cytosol)
   Genes: WP_085890157.1

105. Glutamine-fructose-6-phosphate transaminase (GF6PTA), EC 2.6.1.16
   D-Fructose 6-phosphate + L-Glutamine → D-Glucosamine 6-phosphate + L-Glutamate  (cytosol)
   Genes: WP_085888435.1

106. Phosphoglucosamine mutase (PGAMT), EC 5.4.2.10
   D-Glucosamine 1-phosphate ⇌ D-Glucosamine 6-phosphate  (cytosol)
   Genes: WP_085888904.1

107. Glutamate racemase (GLUR), EC 5.1.1.3
   D-Glutamate ⇌ L-Glutamate  (cytosol)
   Genes: WP_085886918.1

108. Myo-inositol 1-phosphatase (MI1PP), EC 3.1.3.25
   H2O + 1D-myo-Inositol 1-phosphate → Myo-Inositol + Phosphate  (cytosol)
   Genes: WP_085885996.1 or WP_085889460.1 or WP_085889720.1

109. Murein polymerizing transglycosylase (MPTGex)
   2 Undecaprenyl-diphospho-N-acetylmuramoyl-(N-acetylglucosamine)-L-ala-D-glu-meso-2,6-diaminopimeloyl-D-ala-D-ala → 2 H+ + Two linked disacharide pentapeptide murein units (uncrosslinked, middle of chain) + 2 Undecaprenyl diphosphate  (extracellular space)
   Genes: WP_085889005.1

110. Murein crosslinking transpeptidase 1A:(A2pm->D-ala) (periplasm) (MCTP1Aex)
   Two linked disacharide pentapeptide murein units (uncrosslinked, middle of chain) → D-Alanine + Two disacharide linked murein units, pentapeptide crosslinked tetrapeptide (A2pm->D-ala) (middle of chain)  (extracellular space)
   Genes: WP_085889005.1

111. Murein crosslinking transpeptidase 1B:(A2pm->A2pm) (periplasm) (MCTP1Bex)
   Two linked disacharide pentapeptide murein units (uncrosslinked, middle of chain) → D-Alanyl-D-alanine + Two disacharide linked murein units, pentapeptide corsslinked tripeptide (A2pm->A2pm) (middle of chain)  (extracellular space)
   Genes: WP_085889005.1

112. Murein polymerizing transglycosylase 2 (three linked units) (MPTG2ex)
   Two linked disacharide pentapeptide murein units (uncrosslinked, middle of chain) + Undecaprenyl-diphospho-N-acetylmuramoyl-(N-acetylglucosamine)-L-ala-D-glu-meso-2,6-diaminopimeloyl-D-ala-D-ala → H+ + Three linked disacharide pentapeptide murein units (uncrosslinked, middle of chain) + Undecaprenyl diphosphate  (extracellular space)
   Genes: WP_085889005.1

113. Murein crosslinking transpeptidase 1A:(A2pm->D-ala) (periplasm) (MCTP2Aex)
   Three linked disacharide pentapeptide murein units (uncrosslinked, middle of chain) → 2 D-Alanine + Three disacharide linked murein units (pentapeptide crosslinked tetrapeptide (A2pm->D-ala) tetrapeptide corsslinked tetrapeptide (A2pm->D-ala)) (middle of chain)  (extracellular space)
   Genes: WP_085889005.1

114. Undecaprenyl-diphosphatase (periplasm) (UDCPDPex)
   H2O + Undecaprenyl diphosphate → H+ + Phosphate + Undecaprenyl phosphate  (extracellular space)
   Genes: WP_085889619.1

115. O-antigen Acetyl-Transferase (OACT)
   Acetyl-CoA + Undecaprenyl diphosphate galactose-rhamnose-mannose-abequose → CoA + Undecaprenyl diphosphate galactose-rhamnose-mannose-abequose-acetyl  (cytosol)

116. Undecaprenyl-diphosphatase (UDCPDP)
   H2O + Undecaprenyl diphosphate → H+ + Phosphate + Undecaprenyl phosphate  (cytosol)
   Genes: WP_085889619.1

117. GDP-mannose phyrophosphatase (GDPMNP), EC 3.6.1.21
   GDP-D-mannose + H2O → GMP + 2 H+ + D-Mannose 1-phosphate  (cytosol)

118. Mannose-1-phosphate guanylyltransferase (GDP) (MAN1PT2), EC 2.7.7.22
   GDP + H+ + D-Mannose 1-phosphate → GDP-D-mannose + Phosphate  (cytosol)
   Genes: WP_085889522.1 or WP_085890159.1